A KEGG organism pathway
Organism: Pelobacter propionicus (Prokaryotes > Bacteria > Thermodesulfobacteriota > Pelobacter)
The steps and any description are KEGG's general ones. This genome's genes are matched to them by orthology.

Reaction sequence 1 (genes listed for only part of it):
Step 1: Sulfur-carrier protein => Adenylyl-[sulfur-carrier protein]. Sulfur-carrier protein + ATP <=> Adenylyl-[sulfur-carrier protein] + Diphosphate (R07459, EC 2.7.7.73). Catalysed by sulfur carrier protein ThiS adenylyltransferase: Ppro_1833.
Step 2: Adenylyl-[sulfur-carrier protein] => Thiocarboxy-[sulfur-carrier protein]. Reaction R07461. No gene is listed for this step.
Step 3: New starting compound: L-Tyrosine => Iminoglycine. L-Tyrosine + S-Adenosyl-L-methionine + Reduced acceptor <=> Iminoglycine + 4-Cresol + 5'-Deoxyadenosine + L-Methionine + Acceptor (R10246, EC 4.1.99.19). Catalysed by 2-iminoacetate synthase: Ppro_1492.
Step 4: 1-Deoxy-D-xylulose 5-phosphate + Iminoglycine + Thiocarboxy-[sulfur-carrier protein] => 2-[(2R,5Z)-2-Carboxy-4-methylthiazol-5(2H)-ylidene]ethyl phosphate. 1-Deoxy-D-xylulose 5-phosphate + Iminoglycine + Thiocarboxy-[sulfur-carrier protein] <=> 2-[(2R,5Z)-2-Carboxy-4-methylthiazol-5(2H)-ylidene]ethyl phosphate + Sulfur-carrier protein + 2 H2O (R10247, EC 2.8.1.10). Catalysed by thiazole synthase: Ppro_3475.
Step 5: 2-[(2R,5Z)-2-Carboxy-4-methylthiazol-5(2H)-ylidene]ethyl phosphate => 2-(2-Carboxy-4-methylthiazol-5-yl)ethyl phosphate. Reaction R09977. No gene is listed for this step.
Step 6: New starting compound: Aminoimidazole ribotide => 4-Amino-2-methyl-5-(phosphooxymethyl)pyrimidine. Aminoimidazole ribotide + S-Adenosyl-L-methionine <=> 4-Amino-2-methyl-5-(phosphooxymethyl)pyrimidine + 5'-Deoxyadenosine + L-Methionine + Formate + CO (R03472, EC 4.1.99.17). Catalysed by phosphomethylpyrimidine synthase: Ppro_2596, Ppro_1034.
Step 7: 4-Amino-2-methyl-5-(phosphooxymethyl)pyrimidine => 4-Amino-5-hydroxymethyl-2-methylpyrimidine diphosphate. ATP + 4-Amino-2-methyl-5-(phosphooxymethyl)pyrimidine <=> ADP + 4-Amino-5-hydroxymethyl-2-methylpyrimidine diphosphate (R04509, EC 2.7.4.7). Catalysed by hydroxymethylpyrimidine kinase / phosphomethylpyrimidine kinase / thiamine-phosphate diphosphorylase: Ppro_2595.
Step 8: 4-Amino-5-hydroxymethyl-2-methylpyrimidine diphosphate + 2-(2-Carboxy-4-methylthiazol-5-yl)ethyl phosphate => Thiamin monophosphate. 4-Amino-5-hydroxymethyl-2-methylpyrimidine diphosphate + 2-(2-Carboxy-4-methylthiazol-5-yl)ethyl phosphate <=> Thiamin monophosphate + Diphosphate + CO2 (R10712, EC 2.5.1.3). Catalysed by thiamine-phosphate pyrophosphorylase: Ppro_3476; hydroxymethylpyrimidine kinase / phosphomethylpyrimidine kinase / thiamine-phosphate diphosphorylase: Ppro_2595.
Step 9: Thiamin monophosphate => Thiamin diphosphate. ATP + Thiamin monophosphate <=> ADP + Thiamin diphosphate (R00617, EC 2.7.4.16). Catalysed by thiamine-monophosphate kinase: Ppro_2602.

Reaction sequence 2 (genes listed for only part of it):
Step 1: 5-(2-Hydroxyethyl)-4-methylthiazole => 4-Methyl-5-(2-phosphooxyethyl)thiazole. Reaction R04448. No gene is listed for this step.
Step 2: New starting compound: 4-Amino-5-hydroxymethyl-2-methylpyrimidine => 4-Amino-2-methyl-5-(phosphooxymethyl)pyrimidine. ATP + 4-Amino-5-hydroxymethyl-2-methylpyrimidine <=> ADP + 4-Amino-2-methyl-5-(phosphooxymethyl)pyrimidine (R03471, EC 2.7.1.49). Catalysed by hydroxymethylpyrimidine kinase / phosphomethylpyrimidine kinase / thiamine-phosphate diphosphorylase: Ppro_2595.
Step 3: 4-Amino-2-methyl-5-(phosphooxymethyl)pyrimidine => 4-Amino-5-hydroxymethyl-2-methylpyrimidine diphosphate. Reaction R04509 (Ppro_2595), as in step 7 of reaction sequence 1.
Step 4: 4-Amino-5-hydroxymethyl-2-methylpyrimidine diphosphate + 4-Methyl-5-(2-phosphooxyethyl)thiazole => Thiamin monophosphate. 4-Amino-5-hydroxymethyl-2-methylpyrimidine diphosphate + 4-Methyl-5-(2-phosphooxyethyl)thiazole <=> Diphosphate + Thiamin monophosphate (R03223, EC 2.5.1.3). Catalysed by thiamine-phosphate pyrophosphorylase: Ppro_3476; hydroxymethylpyrimidine kinase / phosphomethylpyrimidine kinase / thiamine-phosphate diphosphorylase: Ppro_2595.

Further reactions:
  Thiamin monophosphate => Thiamine. Thiamin monophosphate + H2O <=> Thiamine + Orthophosphate (R02135, EC 3.1.3.1, 3.1.3.100). Catalysed by alkaline phosphatase: Ppro_1376; ribosome biogenesis GTPase / thiamine phosphate phosphatase: Ppro_2074.
  Thiamin diphosphate => Thiamin monophosphate. Thiamin diphosphate + H2O <=> Thiamin monophosphate + Orthophosphate (R00615, EC 3.6.1.-). Catalysed by ribosome biogenesis GTPase / thiamine phosphate phosphatase: Ppro_2074.
  Thiamin diphosphate => Thiamin triphosphate. Thiamin diphosphate + ADP <=> Thiamin triphosphate + AMP (R11319, EC 2.7.4.3). Catalysed by adenylate kinase: Ppro_0701.
  D-Glyceraldehyde 3-phosphate + Pyruvate => 1-Deoxy-D-xylulose 5-phosphate. Pyruvate + D-Glyceraldehyde 3-phosphate <=> 1-Deoxy-D-xylulose 5-phosphate + CO2 (R05636, EC 2.2.1.7). Catalysed by 1-deoxy-D-xylulose-5-phosphate synthase: Ppro_2403, Ppro_1191.
  [Enzyme]-cysteine + L-Cysteine => [Enzyme]-S-sulfanylcysteine. [Enzyme]-cysteine + L-Cysteine <=> [Enzyme]-S-sulfanylcysteine + L-Alanine (R07460, EC 2.8.1.7). Catalysed by cysteine desulfurase: Ppro_2015.

Name of this pathway: Thiamine metabolism - Pelobacter propionicus
KEGG pathway ppd00730
Class: Metabolism > Metabolism of cofactors and vitamins
